Pathway: Phenylalanine, tyrosine and tryptophan biosynthesis - Providencia alcalifaciens
KEGG pathway pala00400
Organism: Providencia alcalifaciens (Prokaryotes > Bacteria > Enterobacteria > Providencia)
Projected from a reference pathway through KEGG orthologs, so not all of it need apply to this organism.
Class: Metabolism > Amino acid metabolism

[Shikimate pathway, phosphoenolpyruvate + erythrose-4P => chorismate (module M00022, complete in this genome)]
(1) Phosphoenolpyruvate + D-Erythrose 4-phosphate => 2-Dehydro-3-deoxy-D-arabino-heptonate 7-phosphate. Phosphoenolpyruvate + D-Erythrose 4-phosphate + H2O <=> 2-Dehydro-3-deoxy-D-arabino-heptonate 7-phosphate + Orthophosphate (R01826, EC 2.5.1.54). Catalysed by 3-deoxy-7-phosphoheptulonate synthase: CO695_00210, CO695_15955, CO695_18385.
(2) 2-Dehydro-3-deoxy-D-arabino-heptonate 7-phosphate => 3-Dehydroquinate. 2-Dehydro-3-deoxy-D-arabino-heptonate 7-phosphate <=> 3-Dehydroquinate + Orthophosphate (R03083, EC 4.2.3.4). Catalysed by 3-dehydroquinate synthase: CO695_04330.
(3) 3-Dehydroquinate <=> 3-Dehydroshikimate. 3-Dehydroquinate <=> 3-Dehydroshikimate + H2O (R03084, EC 4.2.1.10). Catalysed by 3-dehydroquinate dehydratase II: aroQ (CO695_07460).
(4) 3-Dehydroshikimate <=> Shikimate. Shikimate + NADP+ <=> 3-Dehydroshikimate + NADPH + H+ (R02413, EC 1.1.1.25). Catalysed by shikimate dehydrogenase: CO695_05595.
(5) Shikimate => Shikimate 3-phosphate. ATP + Shikimate <=> ADP + Shikimate 3-phosphate (R02412, EC 2.7.1.71). Catalysed by shikimate kinase: CO695_00310, CO695_04325.
(6) Shikimate 3-phosphate <=> 5-O-(1-Carboxyvinyl)-3-phosphoshikimate. Phosphoenolpyruvate + Shikimate 3-phosphate <=> Orthophosphate + 5-O-(1-Carboxyvinyl)-3-phosphoshikimate (R03460, EC 2.5.1.19). Catalysed by 3-phosphoshikimate 1-carboxyvinyltransferase: aroA (CO695_17420).
(7) 5-O-(1-Carboxyvinyl)-3-phosphoshikimate => Chorismate. 5-O-(1-Carboxyvinyl)-3-phosphoshikimate <=> Chorismate + Orthophosphate (R01714, EC 4.2.3.5). Catalysed by chorismate synthase: CO695_11555.

[Tryptophan biosynthesis, chorismate => tryptophan (module M00023, complete in this genome)]
(1) Chorismate => Anthranilate. Chorismate + Ammonia <=> Anthranilate + Pyruvate + H2O (R00985, EC 4.1.3.27). Catalysed by anthranilate synthase component I: CO695_14270; anthranilate synthase component II: CO695_14265. Alternatively: Chorismate + L-Glutamine <=> Anthranilate + Pyruvate + L-Glutamate (R00986, EC 4.1.3.27). Catalysed by anthranilate synthase component I: CO695_14270; anthranilate synthase component II: CO695_14265.
(2) Anthranilate <=> N-(5-Phospho-D-ribosyl)anthranilate. N-(5-Phospho-D-ribosyl)anthranilate + Diphosphate <=> Anthranilate + 5-Phospho-alpha-D-ribose 1-diphosphate (R01073, EC 2.4.2.18). Catalysed by anthranilate phosphoribosyltransferase: trpD (CO695_14260).
(3) N-(5-Phospho-D-ribosyl)anthranilate <=> 1-(2-Carboxyphenylamino)-1-deoxy-D-ribulose 5-phosphate (R03509, EC 5.3.1.24). Catalysed by indole-3-glycerol phosphate synthase / phosphoribosylanthranilate isomerase: CO695_14255.
(4) 1-(2-Carboxyphenylamino)-1-deoxy-D-ribulose 5-phosphate <=> Indoleglycerol phosphate. 1-(2-Carboxyphenylamino)-1-deoxy-D-ribulose 5-phosphate <=> Indoleglycerol phosphate + CO2 + H2O (R03508, EC 4.1.1.48). Catalysed by indole-3-glycerol phosphate synthase / phosphoribosylanthranilate isomerase: CO695_14255.
(5) Indoleglycerol phosphate <=> L-Tryptophan. L-Serine + Indoleglycerol phosphate <=> L-Tryptophan + D-Glyceraldehyde 3-phosphate + H2O (R02722, EC 4.2.1.20). Catalysed by tryptophan synthase alpha chain: CO695_14245; tryptophan synthase beta chain: trpB (CO695_14250).

[Phenylalanine biosynthesis, chorismate => phenylpyruvate => phenylalanine (module M00024, complete in this genome)]
(1) Chorismate <=> Prephenate (R01715, EC 5.4.99.5). Catalysed by chorismate mutase / prephenate dehydratase: pheA (CO695_00195); chorismate mutase / prephenate dehydrogenase: tyrA (CO695_00205).
(2) Prephenate => Phenylpyruvate. Prephenate <=> Phenylpyruvate + H2O + CO2 (R01373, EC 4.2.1.51). Catalysed by chorismate mutase / prephenate dehydratase: pheA.
(3) Phenylpyruvate <=> L-Phenylalanine. L-Phenylalanine + 2-Oxoglutarate <=> Phenylpyruvate + L-Glutamate (R00694, EC 2.6.1.1, 2.6.1.57, 2.6.1.9). Catalysed by aspartate aminotransferase: CO695_17305; histidinol-phosphate aminotransferase: CO695_13225, CO695_17980; aromatic-amino-acid transaminase: CO695_02170.

[Tyrosine biosynthesis, chorismate => HPP => tyrosine (module M00025, complete in this genome)]
(1) Chorismate <=> Prephenate. Reaction R01715 (pheA, tyrA), as in step 1 of module M00024.
(2) Prephenate <=> 3-(4-Hydroxyphenyl)pyruvate. Prephenate + NAD+ <=> 3-(4-Hydroxyphenyl)pyruvate + CO2 + NADH + H+ (R01728, EC 1.3.1.12). Catalysed by chorismate mutase / prephenate dehydrogenase: tyrA.
(3) 3-(4-Hydroxyphenyl)pyruvate <=> L-Tyrosine. L-Tyrosine + 2-Oxoglutarate <=> 3-(4-Hydroxyphenyl)pyruvate + L-Glutamate (R00734, EC 2.6.1.1, 2.6.1.57, 2.6.1.9). Catalysed by aspartate aminotransferase: CO695_17305; histidinol-phosphate aminotransferase: CO695_13225, CO695_17980; aromatic-amino-acid transaminase: CO695_02170.

[Further reactions]
- Prephenate => L-Arogenate. Oxaloacetate + L-Arogenate <=> L-Aspartate + Prephenate (R01731, EC 2.6.1.57). Catalysed by aromatic-amino-acid transaminase: CO695_02170.
- L-Arogenate => L-Phenylalanine. L-Arogenate <=> L-Phenylalanine + H2O + CO2 (R00691, EC 4.2.1.51). Catalysed by chorismate mutase / prephenate dehydratase: pheA.
- Indoleglycerol phosphate <=> Indole. Indoleglycerol phosphate <=> Indole + D-Glyceraldehyde 3-phosphate (R02340, EC 4.2.1.20). Catalysed by tryptophan synthase alpha chain: CO695_14245; tryptophan synthase beta chain: trpB.
- Indole => L-Tryptophan. L-Serine + Indole <=> L-Tryptophan + H2O (R00674, EC 4.2.1.20). Catalysed by tryptophan synthase alpha chain: CO695_14245; tryptophan synthase beta chain: trpB.

[Modules complete in this genome]
- Shikimate pathway, phosphoenolpyruvate + erythrose-4P => chorismate (M00022)
- Tryptophan biosynthesis, chorismate => tryptophan (M00023)
- Phenylalanine biosynthesis, chorismate => phenylpyruvate => phenylalanine (M00024)
- Tyrosine biosynthesis, chorismate => HPP => tyrosine (M00025)
